A KEGG organism pathway
Organism: Pichia kudriavzevii (Eukaryotes > Fungi > Ascomycetes > Pichiomycetes)
Genes are placed on KEGG's reference pathway by orthology. The organism may not use every step.

[Interactions and regulation (reference wiring, genes placed by orthology)]
  C5L36_0A10300 [RAB5C]/C5L36_0B04160 [RAB5C]/C5L36_0D06350 [RAB5C] binds C5L36_0B05060 [PIK3C3].
  C5L36_0D02270 [RAB7A] binds the complex of C5L36_0B11690 [TUBA] + C5L36_0E01205 [TUBB].
  C5L36_0B11690 [TUBA] binds C5L36_0E01205 [TUBB].

[Genes]
  C5L36_0A05860: uncharacterized protein [K08492]
  C5L36_0C01340: uncharacterized protein [K08517]
  C5L36_0A10300: uncharacterized protein [K07889]
  C5L36_0B04160: uncharacterized protein [K07889]
  C5L36_0D06350: uncharacterized protein [K07889]
  C5L36_0B05060: uncharacterized protein [K00914; EC 2.7.1.137]
  C5L36_0C11210: uncharacterized protein [K12182]
  C5L36_0B08100: uncharacterized protein [K02145; EC 7.1.2.2]
  C5L36_0C10240: uncharacterized protein [K02147]
  C5L36_0B07950: uncharacterized protein [K02148]
  C5L36_0D02350: uncharacterized protein [K02149]
  C5L36_0B03960: uncharacterized protein [K02150]
  C5L36_0C06460: uncharacterized protein [K02151]
  C5L36_0D05970: uncharacterized protein [K02152]
  C5L36_0B08115: uncharacterized protein [K02153]
  C5L36_0E04690: uncharacterized protein [K02154]
  C5L36_0C01440: uncharacterized protein [K02154]
  C5L36_0D05880: uncharacterized protein [K02146]
  C5L36_0A06610: uncharacterized protein [K02144]
  C5L36_0D00960: uncharacterized protein [K02155]
  C5L36_0A12600: uncharacterized protein [K02155]
  C5L36_0B10120: uncharacterized protein [K03661]
  C5L36_0D02270: uncharacterized protein [K07897; EC 3.6.5.2]
  C5L36_0B11690: uncharacterized protein [K07374]
  C5L36_0E01205: uncharacterized protein [K07375]
  C5L36_0A13110: uncharacterized protein [K00921; EC 2.7.1.150]
  C5L36_0B00270: uncharacterized protein [K10089]
  C5L36_0C05600: uncharacterized protein [K10956]
  C5L36_0A09860: uncharacterized protein [K10956]
  C5L36_0B09260: uncharacterized protein [K09481]
  C5L36_0A04230: uncharacterized protein [K07342]
  C5L36_0A12100: uncharacterized protein [K08054]

This pathway is Phagosome - Pichia kudriavzevii.
KEGG pathway pkz04145
Class: Cellular Processes > Transport and catabolism
